Galactose metabolism - Streptococcus merionis
KEGG pathway smen00052
Organism: Streptococcus merionis (Prokaryotes > Bacteria > Bacilli > Streptococcus)
Genes are placed on KEGG's reference pathway by orthology. The organism may not use every step.
Class: Metabolism > Carbohydrate metabolism

## Galactose degradation, Leloir pathway, galactose => alpha-D-glucose-1P (module M00632, complete in this genome)
1. D-Galactose <=> alpha-D-Galactose (R10619, EC 5.1.3.3). Catalysed by aldose 1-epimerase: galM (SAMEA4412692_2111).
2. alpha-D-Galactose => alpha-D-Galactose 1-phosphate. ATP + alpha-D-Galactose <=> ADP + alpha-D-Galactose 1-phosphate (R01092, EC 2.7.1.6). Catalysed by galactokinase: galK (SAMEA4412692_0793).
3. alpha-D-Galactose 1-phosphate + UDP-glucose <=> UDP-alpha-D-galactose + D-Glucose 1-phosphate. UDP-glucose + alpha-D-Galactose 1-phosphate <=> D-Glucose 1-phosphate + UDP-alpha-D-galactose (R00955, EC 2.7.7.12). Catalysed by UDPglucose--hexose-1-phosphate uridylyltransferase: SAMEA4412692_0792, galT (SAMEA4412692_1193).
4. UDP-alpha-D-galactose <=> UDP-glucose. UDP-glucose <=> UDP-alpha-D-galactose (R00291, EC 5.1.3.2). Catalysed by UDP-glucose 4-epimerase: galE (SAMEA4412692_1192), galE2 (SAMEA4412692_1787).

## Further reactions
UDP-alpha-D-galactose <=> UDP-alpha-D-galactofuranose (R00505, EC 5.4.99.9). Catalysed by UDP-galactopyranose mutase: glf (SAMEA4412692_0985).
D-Tagatose 6-phosphate <=> D-Tagatose 1,6-bisphosphate. D-Tagatose 6-phosphate + ATP <=> D-Tagatose 1,6-bisphosphate + ADP (R03236, EC 2.7.1.11, 2.7.1.144). Catalysed by 6-phosphofructokinase 1: pfkA (SAMEA4412692_0640); tagatose 6-phosphate kinase: lacC (SAMEA4412692_0110).
D-Tagatose 1,6-bisphosphate <=> Glycerone phosphate + D-Glyceraldehyde 3-phosphate (R01069, EC 4.1.2.40). Catalysed by tagatose 1,6-diphosphate aldolase: lacD2 (SAMEA4412692_0111), lacD (SAMEA4412692_2100).
D-Tagatose 6-phosphate <=> D-Tagatose 1,6-bisphosphate. CTP + D-Tagatose 6-phosphate <=> CDP + D-Tagatose 1,6-bisphosphate (R03237, EC 2.7.1.11). Catalysed by 6-phosphofructokinase 1: pfkA.
D-Tagatose 6-phosphate <=> D-Tagatose 1,6-bisphosphate. UTP + D-Tagatose 6-phosphate <=> UDP + D-Tagatose 1,6-bisphosphate (R03238, EC 2.7.1.11). Catalysed by 6-phosphofructokinase 1: pfkA.
D-Tagatose 6-phosphate <=> D-Tagatose 1,6-bisphosphate. ITP + D-Tagatose 6-phosphate <=> IDP + D-Tagatose 1,6-bisphosphate (R03239, EC 2.7.1.11). Catalysed by 6-phosphofructokinase 1: pfkA.
Galactitol => Galactitol 1-phosphate. Galactitol + Protein N(pi)-phospho-L-histidine <=> Galactitol 1-phosphate + Protein histidine (R05570, EC 2.7.1.200). Catalysed by galactitol PTS system EIIA component: SAMEA4412692_2191; galactitol PTS system EIIB component: gatB_2 (SAMEA4412692_2192); galactitol PTS system EIIC component: gatC_2 (SAMEA4412692_2193).
Lactose => alpha-D-Glucose + D-Galactose. Lactose + H2O <=> alpha-D-Glucose + D-Galactose (R01678, EC 3.2.1.23). Catalysed by beta-galactosidase: lacZ (SAMEA4412692_2144).
alpha-D-Glucose <=> alpha-D-Glucose 6-phosphate. ATP + alpha-D-Glucose <=> ADP + alpha-D-Glucose 6-phosphate (R01786, EC 2.7.1.2). Catalysed by glucokinase: glcK (SAMEA4412692_0847).
Lactose => Lactose 6'-phosphate. Protein N(pi)-phospho-L-histidine + Lactose <=> Protein histidine + Lactose 6'-phosphate (R04393, EC 2.7.1.207). Catalysed by lactose PTS system EIIA component: lacF_1 (SAMEA4412692_0113); lactose PTS system EIICB component: lacE (SAMEA4412692_0114).
Lactose 6'-phosphate => D-Galactose 6-phosphate. Lactose 6'-phosphate + H2O <=> beta-D-Glucose + D-Galactose 6-phosphate (R03256, EC 3.2.1.85). Catalysed by 6-phospho-beta-galactosidase: lacG (SAMEA4412692_0115).
D-Galactose 6-phosphate <=> D-Tagatose 6-phosphate (R03240, EC 5.3.1.26). Catalysed by galactose-6-phosphate isomerase: lacA (SAMEA4412692_0108), lacB_2 (SAMEA4412692_0109).
Galactan => D-Galactose. Galactan + H2O <=> D-Galactose + Galactan (R01105, EC 3.2.1.23). Catalysed by beta-galactosidase: lacZ; beta-galactosidase: bgaC (SAMEA4412692_2106).
alpha-D-Galactosyl-(1->3)-1D-myo-inositol <=> D-Galactose + myo-Inositol. alpha-D-Galactosyl-(1->3)-1D-myo-inositol + H2O <=> myo-Inositol + D-Galactose (R01194, EC 3.2.1.22). Catalysed by alpha-galactosidase: rafA (SAMEA4412692_1784), galA1 (SAMEA4412692_1985).
Raffinose => Sucrose. Raffinose + H2O <=> D-Galactose + Sucrose (R01103, EC 3.2.1.22). Catalysed by alpha-galactosidase: rafA, galA1.
Sucrose => D-Glucose + D-Fructose. Sucrose + H2O <=> D-Fructose + D-Glucose (R00801, EC 3.2.1.26). Catalysed by beta-fructofuranosidase: sacA (SAMEA4412692_0101), scrB (SAMEA4412692_0245).
Raffinose => Melibiose. Raffinose + H2O <=> Melibiose + D-Fructose (R02410, EC 3.2.1.26). Catalysed by beta-fructofuranosidase: sacA, scrB.
Melibiose => D-Galactose + D-Glucose. Melibiose + H2O <=> D-Galactose + D-Glucose (R01101, EC 3.2.1.22). Catalysed by alpha-galactosidase: rafA, galA1.
Stachyose => D-Galactose + Raffinose. Stachyose + H2O <=> Raffinose + D-Galactose (R03634, EC 3.2.1.22). Catalysed by alpha-galactosidase: rafA, galA1.
Stachyose => D-Gal alpha 1->6D-Gal alpha 1->6D-Glucose. Stachyose + H2O <=> D-Gal alpha 1->6D-Gal alpha 1->6D-Glucose + D-Fructose (R03635, EC 3.2.1.26). Catalysed by beta-fructofuranosidase: sacA, scrB.
D-Gal alpha 1->6D-Gal alpha 1->6D-Glucose => Melibiose + D-Galactose. D-Gal alpha 1->6D-Gal alpha 1->6D-Glucose + H2O <=> D-Galactose + Melibiose (R05549, EC 3.2.1.22). Catalysed by alpha-galactosidase: rafA, galA1.
D-Glucose 1-phosphate <=> UDP-glucose. UTP + D-Glucose 1-phosphate <=> Diphosphate + UDP-glucose (R00289, EC 2.7.7.9). Catalysed by UTP--glucose-1-phosphate uridylyltransferase: gtaB (SAMEA4412692_2153).
D-Glucose 1-phosphate <=> alpha-D-Glucose 6-phosphate (R00959, EC 5.4.2.2). Catalysed by phosphoglucomutase: manB (SAMEA4412692_0694).
3-beta-D-Galactosyl-sn-glycerol <=> Glycerol + D-Galactose. 3-beta-D-Galactosyl-sn-glycerol + H2O <=> D-Galactose + Glycerol (R01104, EC 3.2.1.22). Catalysed by alpha-galactosidase: rafA, galA1.
Epimelibiose <=> D-Mannose + D-Galactose. Epimelibiose + H2O <=> D-Mannose + D-Galactose (R01329, EC 3.2.1.22). Catalysed by alpha-galactosidase: rafA, galA1.
Melibiitol <=> D-Sorbitol + D-Galactose. Melibiitol + H2O <=> D-Sorbitol + D-Galactose (R02926, EC 3.2.1.22). Catalysed by alpha-galactosidase: rafA, galA1.
N-Acetyl-D-galactosamine => N-Acetyl-D-galactosamine 6-phosphate. N-Acetyl-D-galactosamine + Protein N(pi)-phospho-L-histidine <=> N-Acetyl-D-galactosamine 6-phosphate + Protein histidine (R08366, EC 2.7.1.-). Catalysed by N-acetylgalactosamine PTS system EIIA component: manX_1 (SAMEA4412692_0032); N-acetylgalactosamine PTS system EIIB component: sorB (SAMEA4412692_0034); N-acetylgalactosamine PTS system EIIC component: agaC_1 (SAMEA4412692_0035); N-acetylgalactosamine PTS system EIID component: agaD (SAMEA4412692_0036).
D-Galactosamine 6-phosphate => D-Tagatose 6-phosphate. D-Galactosamine 6-phosphate + H2O <=> D-Tagatose 6-phosphate + Ammonia (R08365, EC 3.5.99.-). Catalysed by D-galactosamine 6-phosphate deaminase/isomerase: agaS (SAMEA4412692_2102).
D-Galactosamine => D-Galactosamine 6-phosphate. D-Galactosamine + Protein N(pi)-phospho-L-histidine <=> D-Galactosamine 6-phosphate + Protein histidine (R08367, EC 2.7.1.-). Catalysed by N-acetylgalactosamine PTS system EIIA component: manX_1.

## Modules complete in this genome
Galactose degradation, Leloir pathway, galactose => alpha-D-glucose-1P (M00632)
UDP-Gal biosynthesis, Gal => UDP-Gal (M00554)
UDP-Galf biosynthesis, UDP-Glc => UDP-Galf (M01004)
